Organism: Candidatus Filomicrobium marinum. Proteins placed by automatic annotation (unreviewed entries).

Sub-pathway: FMN from riboflavin (ATP route)
Step 1 of 1: riboflavin kinase (EC 2.7.1.26); FAD synthase (EC 2.7.7.2). Genes: ribF (YBN1229_v1_0142, A0A0D6J9P6)
  riboflavin + ATP = FMN + ADP + H(+) [RHEA:14357]
  FMN + ATP + H(+) = FAD + diphosphate [RHEA:17237]

Pathway: FMN biosynthesis (cofactor biosynthesis) in Candidatus Filomicrobium marinum.
